Butirosin and neomycin biosynthesis in Naegleria gruberi strain NEG-M
Subsystem of Path2Models BMID000000141642, a genome-scale metabolic model of Naegleria gruberi strain NEG-M. It holds 1 reaction and 1 gene.
The model assigns no subsystems; reactions are grouped by the KEGG pathway of their KEGG reaction, so a group may be only a fragment of its pathway. Arrows are two-way because the pipeline did not curate directions.

- H(+) + beta-D-glucose 6-phosphate(2-) + ADP ⇌ ATP + D-glucopyranose in the intracellular. ATP:D-glucose 6-phosphotransferase (EC 2.7.1.1, 2.7.1.2), encoded by NAEGRDRAFT_81163.